Organism: Calamus simplicifolius
Source: MapMan bin assignment (PLAZA 5.0)

Genes assigned to this bin (9):
CALSI_Maker00047278, CALSI_Maker00004817, CALSI_Maker00049265, CALSI_Maker00041380, CALSI_Maker00020665, CALSI_Maker00040910, CALSI_Maker00040498, CALSI_Maker00042949, CALSI_Maker00048645

MapMan bin: Protein translocation > nucleus > nucleocytoplasmic transport > cargo receptor activities > import karyopherin (IMPA)
Identifier: 23.5.1.2.1
Parent bin: Protein translocation > nucleus > nucleocytoplasmic transport > cargo receptor activities
